# RNA processing > RNA modification > adenosine deamination

Organism: Allium sativum
Source: MapMan bin assignment (PLAZA 5.0)

RNA processing > RNA modification > adenosine deamination > tRNA adenosine deaminase (TAD1) (1):
Asa2G01937

RNA processing > RNA modification > adenosine deamination > TAD2-TAD3 tRNA adenosine deaminase complex (2):
Asa6G03741 Asa2G06406

Identifier: 16.5.1
Parent bin: RNA processing > RNA modification
Child terms with annotated genes: RNA processing > RNA modification > adenosine deamination > tRNA adenosine deaminase (TAD1) (1); RNA processing > RNA modification > adenosine deamination > TAD2-TAD3 tRNA adenosine deaminase complex (2)
